One subsystem of 159836.3 (emmamglass/ProbioticsAndWomensHealth), a genome-scale metabolic model of Megasphaera hominis: 6 reactions and 6 genes.
The model file names no subsystems; reactions are grouped by the subsystem or pathway that their identifiers have in BiGG, VMH, KEGG or MetaCyc, so a group may be only a fragment of its pathway.
Identifiers like mhw:ACT01_12975 are KEGG genes, often of other species, which seem to stand in for this genome's matching genes.

1. Hexokinase, EC 2.7.1.1, 2.7.1.2
   D-Glucose + ATP <=> D-glucose-6-phosphate + ADP + H+  (cytosol)
   Genes: mhw:ACT01_12975

2. Myo-Inositol-1(Or 4)-Monophosphatase, EC 3.1.3.25
   Inositol 3-phosphate + H2O => Phosphate + L-Inositol  (cytosol)
   Genes: mhw:ACT01_08930

3. Dttp:Alpha-D-Glucose-1-Phosphate Thymidylyltransferase, EC 2.7.7.24
   Glucose-1-phosphate + TTP <=> PPi + dTDPglucose  (cytosol)
   Genes: afn:Acfer_0576

4. Dtdp-Glucose 4,6-Dehydratase, EC 4.2.1.46
   dTDPglucose => dTDP-4-oxo-6-deoxy-D-glucose + H2O  (cytosol)
   Genes: dho:Dia5BBH33_01700

5. dTDP-4-dehydro-6-deoxy-D-glucose 3,5-epimerase, EC 5.1.3.13
   dTDP-4-oxo-6-deoxy-D-glucose <=> dTDP-4-oxo-L-rhamnose  (cytosol)
   Genes: med:MELS_1883

6. Dtdp-4-Dehydrorhamnose Reductase, EC 1.1.1.133
   dTDP-4-oxo-L-rhamnose + NADPH + H+ <=> dTDP-rhamnose + NADP  (cytosol)
   Genes: med:MELS_1884

Subsystem: Streptomycin biosynthesis